Vesicle trafficking > endocytic trafficking > Retromer-mediated protein recycling > BLOC-1 regulatory complex > component BLOS1
Secale cereale, MapMan bin assignment (PLAZA 5.0)

Identifier: 22.4.2.4.1
Parent bin: Vesicle trafficking > endocytic trafficking > Retromer-mediated protein recycling > BLOC-1 regulatory complex

Genes assigned to this bin (1):
- GWHGASIY025570
